Fatty Acid Degradation in Megasphaera cerevisiae DSM 20462
Subsystem of EMBL GEMs Megasphaera cerevisiae DSM 20462, a genome-scale metabolic model of Megasphaera cerevisiae DSM 20462. It holds 3 reactions and 2 genes.
The model file names no subsystems; reactions are grouped by the subsystem or pathway that their identifiers have in BiGG, VMH, KEGG or MetaCyc, so a group may be only a fragment of its pathway.

reaction | equation | compartment | EC | gene rule | PMID
ACOAD1: Acyl-CoA dehydrogenase (butanoyl-CoA) | Crotonoyl-CoA + H+ + NADH => Butanoyl-CoA + NAD+ | cytosol | 1.3.99.2 | B5D51_RS02325 [WP_048513637_1] | -
ACOAD2: Acyl-CoA dehydrogenase (hexanoyl-CoA) | H+ + Trans-Hex-2-enoyl-CoA + NADH => Hexanoyl-CoA (n-C6:0CoA) + NAD+ | cytosol | 1.3.1.44 | B5D51_RS02325 [WP_048513637_1] | -
FACOAL140: Fatty acid  CoA ligase  tetradecanoate | ATP + CoA + Tetradecanoate (n-C14:0) => AMP + Diphosphate + Tetradecanoyl-CoA (n-C14:0CoA) | cytosol | - | B5D51_RS03305 [WP_048513180_1] | -

Genes: B5D51_RS02325, B5D51_RS03305